MapMan bin: Protein modification > phosphorylation > protein kinase (Haspin)
Species: Phyllostachys edulis
Database: MapMan bin assignment (PLAZA 5.0)
Identifier: 18.4.11
Parent bin: Protein modification > phosphorylation

Genes assigned to this bin (1):
- PH02Gene35763
